Terpenoid backbone biosynthesis - Sorghum bicolor (sorghum)
KEGG pathway sbi00900
Organism: Sorghum bicolor (sorghum) (Eukaryotes > Plants > Monocots > Grass family)
Projected from a reference pathway through KEGG orthologs, so not all of it need apply to this organism.
Class: Metabolism > Metabolism of terpenoids and polyketides

C5 isoprenoid biosynthesis, non-mevalonate pathway (module M00096, complete in this genome):
(1) D-Glyceraldehyde 3-phosphate + Pyruvate <=> 1-Deoxy-D-xylulose 5-phosphate. Pyruvate + D-Glyceraldehyde 3-phosphate <=> 1-Deoxy-D-xylulose 5-phosphate + CO2 (R05636, EC 2.2.1.7). Catalysed by 1-deoxy-D-xylulose-5-phosphate synthase: 8063650, 8063654, 8070720, 8085126.
(2) 1-Deoxy-D-xylulose 5-phosphate => 2-C-Methyl-D-erythritol 4-phosphate. 2-C-Methyl-D-erythritol 4-phosphate + NADP+ <=> 1-Deoxy-D-xylulose 5-phosphate + NADPH + H+ (R05688, EC 1.1.1.267). Catalysed by 1-deoxy-D-xylulose-5-phosphate reductoisomerase: 110433457.
(3) 2-C-Methyl-D-erythritol 4-phosphate => 4-(Cytidine 5'-diphospho)-2-C-methyl-D-erythritol. 2-C-Methyl-D-erythritol 4-phosphate + CTP <=> 4-(Cytidine 5'-diphospho)-2-C-methyl-D-erythritol + Diphosphate (R05633, EC 2.7.7.60). Catalysed by 2-C-methyl-D-erythritol 4-phosphate cytidylyltransferase: 8062447.
(4) 4-(Cytidine 5'-diphospho)-2-C-methyl-D-erythritol => 2-Phospho-4-(cytidine 5'-diphospho)-2-C-methyl-D-erythritol. 4-(Cytidine 5'-diphospho)-2-C-methyl-D-erythritol + ATP <=> 2-Phospho-4-(cytidine 5'-diphospho)-2-C-methyl-D-erythritol + ADP (R05634, EC 2.7.1.148). Catalysed by 4-diphosphocytidyl-2-C-methyl-D-erythritol kinase: 8055258.
(5) 2-Phospho-4-(cytidine 5'-diphospho)-2-C-methyl-D-erythritol => 2-C-Methyl-D-erythritol 2,4-cyclodiphosphate. 2-Phospho-4-(cytidine 5'-diphospho)-2-C-methyl-D-erythritol <=> 2-C-Methyl-D-erythritol 2,4-cyclodiphosphate + CMP (R05637, EC 4.6.1.12). Catalysed by 2-C-methyl-D-erythritol 2,4-cyclodiphosphate synthase: 8076034.
(6) 2-C-Methyl-D-erythritol 2,4-cyclodiphosphate => 1-Hydroxy-2-methyl-2-butenyl 4-diphosphate. 2-C-Methyl-D-erythritol 2,4-cyclodiphosphate + 2 Reduced ferredoxin <=> 1-Hydroxy-2-methyl-2-butenyl 4-diphosphate + H2O + 2 Oxidized ferredoxin (R08689, EC 1.17.7.1). Catalysed by (E)-4-hydroxy-3-methylbut-2-enyl-diphosphate synthase: 8072432. Alternatively: 1-Hydroxy-2-methyl-2-butenyl 4-diphosphate + H2O + Oxidized flavodoxin <=> 2-C-Methyl-D-erythritol 2,4-cyclodiphosphate + Reduced flavodoxin (R10859, EC 1.17.7.3). Catalysed by (E)-4-hydroxy-3-methylbut-2-enyl-diphosphate synthase: 8072432.
(7) 1-Hydroxy-2-methyl-2-butenyl 4-diphosphate => Isopentenyl diphosphate. 1-Hydroxy-2-methyl-2-butenyl 4-diphosphate + 2 Reduced ferredoxin + 2 H+ <=> Isopentenyl diphosphate + 2 Oxidized ferredoxin + H2O (R05884, EC 1.17.7.4). Catalysed by 4-hydroxy-3-methylbut-2-en-1-yl diphosphate reductase: 8059949.
(8) Isopentenyl diphosphate <=> Dimethylallyl diphosphate (R01123, EC 5.3.3.2). Catalysed by isopentenyl-diphosphate Delta-isomerase: 8076958, 8081719.

C5 isoprenoid biosynthesis, mevalonate pathway (module M00095, complete in this genome):
(1) Acetyl-CoA <=> Acetoacetyl-CoA. 2 Acetyl-CoA <=> CoA + Acetoacetyl-CoA (R00238, EC 2.3.1.9). Catalysed by acetyl-CoA C-acetyltransferase: 110431943, 110437679, 8079086.
(2) Acetoacetyl-CoA + Acetyl-CoA => (S)-3-Hydroxy-3-methylglutaryl-CoA. (S)-3-Hydroxy-3-methylglutaryl-CoA + CoA <=> Acetyl-CoA + H2O + Acetoacetyl-CoA (R01978, EC 2.3.3.10). Catalysed by hydroxymethylglutaryl-CoA synthase: 110433071, 8057865, 8077981.
(3) (S)-3-Hydroxy-3-methylglutaryl-CoA => (R)-Mevalonate. (R)-Mevalonate + CoA + 2 NADP+ <=> (S)-3-Hydroxy-3-methylglutaryl-CoA + 2 NADPH + 2 H+ (R02082, EC 1.1.1.34). Catalysed by hydroxymethylglutaryl-CoA reductase (NADPH): 8054742, 8057903, 8071789.
(4) (R)-Mevalonate => (R)-5-Phosphomevalonate. ATP + (R)-Mevalonate <=> ADP + (R)-5-Phosphomevalonate (R02245, EC 2.7.1.36). Catalysed by mevalonate kinase: 8085202.
(5) (R)-5-Phosphomevalonate => (R)-5-Diphosphomevalonate. ATP + (R)-5-Phosphomevalonate <=> ADP + (R)-5-Diphosphomevalonate (R03245, EC 2.7.4.2). Catalysed by phosphomevalonate kinase: 8078841.
(6) (R)-5-Diphosphomevalonate => Isopentenyl diphosphate. ATP + (R)-5-Diphosphomevalonate <=> ADP + Orthophosphate + Isopentenyl diphosphate + CO2 (R01121, EC 4.1.1.33). Catalysed by diphosphomevalonate decarboxylase: 8083094.
(7) Isopentenyl diphosphate <=> Dimethylallyl diphosphate. Reaction R01123 (8076958, 8081719), as in step 8 of module M00096.

C10-C20 isoprenoid biosynthesis, bacteria (module M00364, complete in this genome):
(1) Dimethylallyl diphosphate + Isopentenyl diphosphate => Geranyl diphosphate. Dimethylallyl diphosphate + Isopentenyl diphosphate <=> Diphosphate + Geranyl diphosphate (R01658, EC 2.5.1.1). Catalysed by farnesyl diphosphate synthase: 8061092, 8068071, 8080492; geranylgeranyl diphosphate synthase, type II: 8058355, 8076053, 8085070; geranyl diphosphate synthase: 8061614, 8085019.
(2) Geranyl diphosphate + Isopentenyl diphosphate => trans,trans-Farnesyl diphosphate. Geranyl diphosphate + Isopentenyl diphosphate <=> Diphosphate + trans,trans-Farnesyl diphosphate (R02003, EC 2.5.1.10). Catalysed by farnesyl diphosphate synthase: 8061092, 8068071, 8080492; geranylgeranyl diphosphate synthase, type II: 8058355, 8076053, 8085070.
(3) trans,trans-Farnesyl diphosphate + Isopentenyl diphosphate => Geranylgeranyl diphosphate. trans,trans-Farnesyl diphosphate + Isopentenyl diphosphate <=> Diphosphate + Geranylgeranyl diphosphate (R02061, EC 2.5.1.29). Catalysed by geranylgeranyl diphosphate synthase, type II: 8058355, 8076053, 8085070.

Further reactions:
Isopentenyl phosphate => Isopentenyl diphosphate. ATP + Isopentenyl phosphate <=> ADP + Isopentenyl diphosphate (R10093, EC 2.7.4.26). Catalysed by isopentenyl phosphate kinase: 8079244.
1-Hydroxy-2-methyl-2-butenyl 4-diphosphate => Dimethylallyl diphosphate. Dimethylallyl diphosphate + 2 Oxidized ferredoxin + H2O <=> 1-Hydroxy-2-methyl-2-butenyl 4-diphosphate + 2 Reduced ferredoxin + 2 H+ (R08210, EC 1.17.7.4). Catalysed by 4-hydroxy-3-methylbut-2-en-1-yl diphosphate reductase: 8059949.
Geranyl diphosphate => all-trans-Nonaprenyl diphosphate. Geranyl diphosphate + 7 Isopentenyl diphosphate <=> all-trans-Nonaprenyl diphosphate + 7 Diphosphate (R09250, EC 2.5.1.84). Catalysed by all-trans-nonaprenyl-diphosphate synthase: 8155346.
trans,trans-Farnesyl diphosphate => ditrans,polycis-Polyprenyl diphosphate. trans,trans-Farnesyl diphosphate + n Isopentenyl diphosphate <=> ditrans,polycis-Polyprenyl diphosphate + n Diphosphate (R05556, EC 2.5.1.87). Catalysed by ditrans,polycis-polyprenyl diphosphate synthase: 110431000, 110431824, 8057226, 8058935, 8059745, 8061664, 8074215.
trans,trans-Farnesyl diphosphate => (2E,6E)-Farnesol. trans,trans-Farnesyl diphosphate + H2O <=> (2E,6E)-Farnesol + Diphosphate (R08697, EC 3.1.7.6). Catalysed by acyclic sesquiterpene synthase: 8072328.
(2E,6E)-Farnesol => trans,trans-Farnesyl phosphate. (2E,6E)-Farnesol + CTP <=> trans,trans-Farnesyl phosphate + CDP (R09849, EC 2.7.1.216). Catalysed by farnesol kinase: 8055486, 8079965, 8085428.
trans,trans-Farnesyl diphosphate => S-Farnesyl protein. trans,trans-Farnesyl diphosphate + Protein-cysteine <=> S-Farnesyl protein + Diphosphate (R09844, EC 2.5.1.58). Catalysed by protein farnesyltransferase subunit beta: 8062157; protein farnesyltransferase/geranylgeranyltransferase type-1 subunit alpha: 8054810.
S-Farnesyl protein => Protein C-terminal S-farnesyl-L-cysteine. S-Farnesyl protein + H2O <=> Protein C-terminal S-farnesyl-L-cysteine + Peptide (R09845, EC 3.4.24.84). Catalysed by STE24 endopeptidase: 8073214; intramembrane prenyl-peptidase: 8073597.
Protein C-terminal S-farnesyl-L-cysteine => Protein C-terminal S-farnesyl-L-cysteine methyl ester. S-Adenosyl-L-methionine + Protein C-terminal S-farnesyl-L-cysteine <=> S-Adenosyl-L-homocysteine + Protein C-terminal S-farnesyl-L-cysteine methyl ester (R04496, EC 2.1.1.100). Catalysed by protein-S-isoprenylcysteine O-methyltransferase: 8085675.
Protein C-terminal S-farnesyl-L-cysteine methyl ester => Protein C-terminal S-farnesyl-L-cysteine. Protein C-terminal S-farnesyl-L-cysteine + Methanol <=> Protein C-terminal S-farnesyl-L-cysteine methyl ester + H2O (R09846, EC 3.1.1.-). Catalysed by prenylcysteine alpha-carboxyl methylesterase: 8058225, 8064960, 8083797.
Farnesylcysteine => 2-trans,6-trans-Farnesal. Farnesylcysteine + Oxygen + H2O <=> 2-trans,6-trans-Farnesal + L-Cysteine + Hydrogen peroxide (R09562, EC 1.8.3.5, 1.8.3.6). Catalysed by prenylcysteine oxidase / farnesylcysteine lyase: 8064304.
(2E,6E)-Farnesol <=> 2-trans,6-trans-Farnesal. (2E,6E)-Farnesol + NAD+ <=> 2-trans,6-trans-Farnesal + NADH + H+ (R10412, EC 1.1.1.354). Catalysed by NAD+-dependent farnesol dehydrogenase: 8057655, 8082002.
Geranylgeranyl diphosphate => Phytyl diphosphate. Geranylgeranyl diphosphate + 3 H+ + 3 NADPH <=> Phytyl diphosphate + 3 NADP+ (R02063, EC 1.3.1.83). Catalysed by geranylgeranyl diphosphate/geranylgeranyl-bacteriochlorophyllide a reductase: 8075711, 8085832.
Geranylgeranyl diphosphate => all-trans-Nonaprenyl diphosphate. Geranylgeranyl diphosphate + 5 Isopentenyl diphosphate <=> all-trans-Nonaprenyl diphosphate + 5 Diphosphate (R09251, EC 2.5.1.85). Catalysed by all-trans-nonaprenyl-diphosphate synthase: 8155346.

Other genes on the map:
8081467: terpene synthase 10

Modules complete in this genome:
C10-C20 isoprenoid biosynthesis, bacteria (M00364)
C10-C20 isoprenoid biosynthesis, plants (M00366)
C5 isoprenoid biosynthesis, mevalonate pathway (M00095)
C5 isoprenoid biosynthesis, non-mevalonate pathway (M00096)
